Lipid metabolism > glycerolipid biosynthesis > diacylglycerol
Avicennia marina, MapMan bin assignment (PLAZA 5.0)

Identifier: 5.2.2
Parent bin: Lipid metabolism > glycerolipid biosynthesis
Child terms with annotated genes: Lipid metabolism > glycerolipid biosynthesis > diacylglycerol > phosphatidate phosphatase (LPP-alpha) (5); Lipid metabolism > glycerolipid biosynthesis > diacylglycerol > phosphatidate phosphatase (LPP-beta) (1); Lipid metabolism > glycerolipid biosynthesis > diacylglycerol > phosphatidate phosphatase (LPP-gamma) (2); Lipid metabolism > glycerolipid biosynthesis > diacylglycerol > phosphatidate phosphatase (LPP-epsilon) (1)

Lipid metabolism > glycerolipid biosynthesis > diacylglycerol > phosphatidate phosphatase (LPP-alpha) (5):
MSTRG.15306, MSTRG.3545, MSTRG.866, MSTRG.2212, MSTRG.7637

Lipid metabolism > glycerolipid biosynthesis > diacylglycerol > phosphatidate phosphatase (LPP-beta) (1):
- MSTRG.1941

Lipid metabolism > glycerolipid biosynthesis > diacylglycerol > phosphatidate phosphatase (LPP-gamma) (2):
MSTRG.10302, MSTRG.19142

Lipid metabolism > glycerolipid biosynthesis > diacylglycerol > phosphatidate phosphatase (LPP-epsilon) (1):
- MSTRG.2483
